Corynebacterium-Pseudopelargi (paromita98/RECONSTRUCTION-OF-GENOME-SCALE-METABOLIC-MODEL): L-serine biosynthesis I
Organism: Corynebacterium pseudopelargi
5 reactions and 3 genes.

- H2O + phosphoserine -> Phosphate + L-Serine in the cytosol. O-phospho-L-serine phosphohydrolase (EC 3.1.3.3), encoded by NZ_CP033898_1_487515_488729.
- NAD + 3-Phosphoglycerate <-> H+ + NADH + 3-Phosphonooxypyruvate in the cytosol. 3-Phospho-D-glycerate:NAD+ 2-oxidoreductase (EC 1.1.1.95), encoded by NZ_CP033898_1_1378960_1377437.
- 2-Oxoglutarate + phosphoserine <-> L-Glutamate + 3-Phosphonooxypyruvate in the cytosol. 3-Phosphoserine:2-oxoglutarate aminotransferase (EC 2.6.1.52), encoded by NZ_CP033898_1_1700677_1701786.
- 2-Oxoglutarate + 4-(Phosphonooxy)-threonine <-> L-Glutamate + 2-Oxo-3-hydroxy-4-phosphobutanoate in the cytosol. O-Phospho-4-hydroxy-L-threonine:2-oxoglutarate aminotransferase (EC 2.6.1.52), encoded by NZ_CP033898_1_1700677_1701786.
- H2O + D-O-Phosphoserine -> Phosphate + D-Serine in the cytosol. D-O-Phosphoserine phosphohydrolase (EC 3.1.3.3), encoded by NZ_CP033898_1_487515_488729.

Genes: NZ_CP033898_1_487515_488729, NZ_CP033898_1_1378960_1377437, NZ_CP033898_1_1700677_1701786